Organism: Thermoclostridium stercorarium subsp. stercorarium DSM 8532. Proteins placed by automatic annotation (unreviewed entries).

Sub-pathway: prephenate from chorismate
Step 1 of 1: chorismate mutase (EC 5.4.99.5); prephenate dehydratase (EC 4.2.1.51). Genes: pheA (Cst_c12950, L7VPB2)
  chorismate = prephenate [RHEA:13897]
  prephenate + H(+) = 3-phenylpyruvate + CO2 + H2O [RHEA:21648]

Pathway: prephenate biosynthesis (metabolic intermediate biosynthesis) in Thermoclostridium stercorarium subsp. stercorarium DSM 8532.
